One subsystem of Path2Models BMID000000140213, a genome-scale metabolic model of Brucella pinnipedialis (strain NCTC 12890 / BCCN 94-73 / B2/94): 3 reactions and 4 genes.
The model assigns no subsystems; reactions are grouped by the KEGG pathway of their KEGG reaction, so a group may be only a fragment of its pathway. Arrows are two-way because the pipeline did not curate directions.

reaction | equation | compartment | EC | gene rule | PMID
Aldehyde:NAD+ oxidoreductase | H2O + perillyl aldehyde + NAD(+) ⇌ 2 H(+) + NADH(2-) + perillate | intracellular | 1.2.1.3 | BPI_I211 or BPI_II964 | -
trans-2-Methyl-5-isopropylhexa-2,5-dienoyl-CoA hydro-lyase | 3-Hydroxy-2,6-dimethyl-5-methylene-heptanoyl-CoA ⇌ trans-2-Methyl-5-isopropylhexa-2,5-dienoyl-CoA + H2O | intracellular | 4.2.1.17 | BPI_I2241 or BPI_II849 | -
cis-2-Methyl-5-isopropylhexa-2,5-dienoyl-CoA hydro-lyase | 3-Hydroxy-2,6-dimethyl-5-methylene-heptanoyl-CoA ⇌ cis-2-Methyl-5-isopropylhexa-2,5-dienoyl-CoA + H2O | intracellular | 4.2.1.17 | BPI_I2241 or BPI_II849 | -

Subsystem: Limonene and pinene degradation